Mycolic acid biosynthesis - Faecalibacterium wellingii
KEGG pathway fah00074
Organism: Faecalibacterium wellingii (Prokaryotes > Bacteria > Clostridia > Faecalibacterium)
Derived from the reference map by orthology, which does not show that the pathway is active here.
Only part of this genome's gene assignments is listed here.
Class: Metabolism > Lipid metabolism

[Reactions]
- Malonyl-CoA + Acyl-carrier protein => Malonyl-[acyl-carrier protein]. Malonyl-CoA + Acyl-carrier protein <=> CoA + Malonyl-[acyl-carrier protein] (R01626, EC 2.3.1.39). Catalysed by [acyl-carrier-protein] S-malonyltransferase: fabD (MTP37_09355).
